# Ubiquinone and other terpenoid-quinone biosynthesis - Robiginitalea biformata
KEGG pathway rbi00130
Organism: Robiginitalea biformata (Prokaryotes > Bacteria > Bacteroidota > Robiginitalea)
Genes are placed on KEGG's reference pathway by orthology. The organism may not use every step.
Class: Metabolism > Metabolism of cofactors and vitamins

[Menaquinone biosynthesis, chorismate (+ polyprenyl-PP) => menaquinol (module M00116, partly present)]
1) Chorismate <=> Isochorismate (R01717, EC 5.4.4.2). Catalysed by isochorismate synthase: RB2501_15744.
2) Isochorismate => 2-Succinyl-5-enolpyruvyl-6-hydroxy-3-cyclohexene-1-carboxylate. Isochorismate + 2-Oxoglutarate <=> 2-Succinyl-5-enolpyruvyl-6-hydroxy-3-cyclohexene-1-carboxylate + CO2 (R08165, EC 2.2.1.9). Catalysed by 2-succinyl-5-enolpyruvyl-6-hydroxy-3-cyclohexene-1-carboxylate synthase: RB2501_15739.
3) 2-Succinyl-5-enolpyruvyl-6-hydroxy-3-cyclohexene-1-carboxylate => (1R,6R)-6-Hydroxy-2-succinylcyclohexa-2,4-diene-1-carboxylate. Reaction R08166. No gene is listed for this step.
4) (1R,6R)-6-Hydroxy-2-succinylcyclohexa-2,4-diene-1-carboxylate => 2-Succinylbenzoate. 2-Succinylbenzoate + H2O <=> (1R,6R)-6-Hydroxy-2-succinylcyclohexa-2,4-diene-1-carboxylate (R04031, EC 4.2.1.113). Catalysed by o-succinylbenzoate synthase: RB2501_15694.
5) 2-Succinylbenzoate => 2-Succinylbenzoyl-CoA. ATP + 2-Succinylbenzoate + CoA <=> AMP + Diphosphate + 2-Succinylbenzoyl-CoA (R04030, EC 6.2.1.26). Catalysed by o-succinylbenzoate---CoA ligase: RB2501_15684.
6) 2-Succinylbenzoyl-CoA <=> 1,4-Dihydroxy-2-naphthoyl-CoA. 2-Succinylbenzoyl-CoA <=> 1,4-Dihydroxy-2-naphthoyl-CoA + H2O (R07263, EC 4.1.3.36). Catalysed by naphthoate synthase: RB2501_14984.
7) 1,4-Dihydroxy-2-naphthoyl-CoA => 1,4-Dihydroxy-2-naphthoate. 1,4-Dihydroxy-2-naphthoyl-CoA + H2O <=> 1,4-Dihydroxy-2-naphthoate + CoA (R07262, EC 3.1.2.28). Catalysed by 1,4-dihydroxy-2-naphthoyl-CoA hydrolase: RB2501_15749.
8) 1,4-Dihydroxy-2-naphthoate + all-trans-Polyprenyl diphosphate => Demethylmenaquinol. all-trans-Polyprenyl diphosphate + 1,4-Dihydroxy-2-naphthoate <=> Demethylmenaquinol + Diphosphate + CO2 (R10757, EC 2.5.1.74). Catalysed by 1,4-dihydroxy-2-naphthoate polyprenyltransferase: RB2501_15719.
9) Demethylmenaquinol => Menaquinol. Demethylmenaquinol + S-Adenosyl-L-methionine <=> Menaquinol + S-Adenosyl-L-homocysteine (R09736, EC 2.1.1.163). Catalysed by demethylmenaquinone methyltransferase / 2-methoxy-6-polyprenyl-1,4-benzoquinol methylase: RB2501_02690.

[Further reactions]
  2-Methoxy-6-all-trans-polyprenyl-1,4-benzoquinol => 5-Methoxy-2-methyl-3-(all-trans-polyprenyl)benzene-1,4-diol. S-Adenosyl-L-methionine + 2-Methoxy-6-all-trans-polyprenyl-1,4-benzoquinol <=> S-Adenosyl-L-homocysteine + 5-Methoxy-2-methyl-3-(all-trans-polyprenyl)benzene-1,4-diol (R09737, EC 2.1.1.201). Catalysed by demethylmenaquinone methyltransferase / 2-methoxy-6-polyprenyl-1,4-benzoquinol methylase: RB2501_02690.
  Phylloquinone => Phylloquinol. Phylloquinone + NADH + H+ <=> Phylloquinol + NAD+ (R03816, EC 1.6.5.2). Catalysed by NAD(P)H dehydrogenase (quinone): RB2501_12137.
  Menaquinone => Menaquinol. Menaquinone + H+ + NADH <=> Menaquinol + NAD+ (R02964, EC 1.6.5.2). Catalysed by NAD(P)H dehydrogenase (quinone): RB2501_12137.
  3-(4-Hydroxyphenyl)pyruvate => Homogentisate. 3-(4-Hydroxyphenyl)pyruvate + Oxygen <=> Homogentisate + CO2 (R02521, EC 1.13.11.27). Catalysed by 4-hydroxyphenylpyruvate dioxygenase: RB2501_07840.
  2-Polyprenyl-6-methoxy-1,4-benzoquinone + S-Adenosyl-L-methionine <=> 2-Polyprenyl-3-methyl-6-methoxy-1,4-benzoquinone + S-Adenosyl-L-homocysteine (R08774). Catalysed by demethylmenaquinone methyltransferase / 2-methoxy-6-polyprenyl-1,4-benzoquinol methylase: RB2501_02690.
